Organism: Rattus norvegicus (translated from human by orthology)

Regulation collected from pathway and interaction resources:
1. Arid3a acts on [this gene product] [SPIKE; PMID 12193717]
2. Foxp3 regulates transcription of [this gene product] [HTRIdb; PMID 20554955]
3. Transcription factors without a cited paper, each regulates transcription of [this gene product]: Arid3a [TFe, DoRothEA confidence A]

Target: A0A8I6AP25
Identifier: A0A8I6AP25